IMP biosynthesis via de novo pathway in Capnocytophaga cynodegmi

Class: Purine metabolism. Proteins placed by automatic annotation (unreviewed entries).

Sub-pathway: IMP from 5-formamido-1-(5-phospho-D-ribosyl)imidazole-4-carboxamide
Step 1 of 1: IMP cyclohydrolase (EC 3.5.4.10); phosphoribosylaminoimidazolecarboxamide formyltransferase (EC 2.1.2.3). Genes: purH (CCYN2B_180032, A0A0B7H8A3)
  IMP + H2O = 5-formamido-1-(5-phospho-D-ribosyl)imidazole-4-carboxamide [RHEA:18445]
  (6R)-10-formyltetrahydrofolate + 5-amino-1-(5-phospho-beta-D-ribosyl)imidazole-4-carboxamide = 5-formamido-1-(5-phospho-D-ribosyl)imidazole-4-carboxamide + (6S)-5,6,7,8-tetrahydrofolate [RHEA:22192]

Sub-pathway: N(1)-(5-phospho-D-ribosyl)glycinamide from 5-phospho-alpha-D-ribose 1-diphosphate
Step 2 of 2: phosphoribosylamine--glycine ligase (EC 6.3.4.13). Genes: purD (CCYN2B_20076, A0A0B7H418)
  5-phospho-beta-D-ribosylamine + glycine + ATP = N(1)-(5-phospho-beta-D-ribosyl)glycinamide + ADP + phosphate + H(+) [RHEA:17453]

Sub-pathway: N(2)-formyl-N(1)-(5-phospho-D-ribosyl)glycinamide from N(1)-(5-phospho-D-ribosyl)glycinamide (10-formyl THF route)
Step 1 of 1: phosphoribosylglycinamide formyltransferase 1 (EC 2.1.2.2). Genes: CCYN2B_160017 (A0A0B7H468)
  N(1)-(5-phospho-beta-D-ribosyl)glycinamide + (6R)-10-formyltetrahydrofolate = N(2)-formyl-N(1)-(5-phospho-beta-D-ribosyl)glycinamide + (6S)-5,6,7,8-tetrahydrofolate + H(+) [RHEA:15053]

Sub-pathway: 5-amino-1-(5-phospho-D-ribosyl)imidazole from N(2)-formyl-N(1)-(5-phospho-D-ribosyl)glycinamide
Step 1 of 2: phosphoribosylformylglycinamidine synthase (EC 6.3.5.3). Genes: purL (CCYN2B_210015, A0A0B7H993)
  N(2)-formyl-N(1)-(5-phospho-beta-D-ribosyl)glycinamide + L-glutamine + ATP + H2O = 2-formamido-N(1)-(5-O-phospho-beta-D-ribosyl)acetamidine + L-glutamate + ADP + phosphate + H(+) [RHEA:17129]
Step 2 of 2: phosphoribosylformylglycinamidine cyclo-ligase (EC 6.3.3.1). Genes: purM (CCYN2B_80011, A0A0B7HMA1)
  2-formamido-N(1)-(5-O-phospho-beta-D-ribosyl)acetamidine + ATP = 5-amino-1-(5-phospho-beta-D-ribosyl)imidazole + ADP + phosphate + H(+) [RHEA:23032]

Sub-pathway: 5-amino-1-(5-phospho-D-ribosyl)imidazole-4-carboxylate from 5-amino-1-(5-phospho-D-ribosyl)imidazole (N5-CAIR route)
Step 1 of 2: 5-(carboxyamino)imidazole ribonucleotide synthase (EC 6.3.4.18). Genes: purK (CCYN2B_190061, A0A0B7H817)
  5-amino-1-(5-phospho-beta-D-ribosyl)imidazole + hydrogencarbonate + ATP = 5-carboxyamino-1-(5-phospho-D-ribosyl)imidazole + ADP + phosphate + 2 H(+) [RHEA:19317]
Step 2 of 2: 5-(carboxyamino)imidazole ribonucleotide mutase (EC 5.4.99.18). Genes: purE (CCYN2B_320057, A0A0B7HAC0)
  5-carboxyamino-1-(5-phospho-D-ribosyl)imidazole + H(+) = 5-amino-1-(5-phospho-D-ribosyl)imidazole-4-carboxylate [RHEA:13193]

Sub-pathway: 5-amino-1-(5-phospho-D-ribosyl)imidazole-4-carboxamide from 5-amino-1-(5-phospho-D-ribosyl)imidazole-4-carboxylate
Step 1 of 2: phosphoribosylaminoimidazolesuccinocarboxamide synthase (EC 6.3.2.6). Genes: purC (CCYN2B_110037, A0A0B7H4G0)
  5-amino-1-(5-phospho-D-ribosyl)imidazole-4-carboxylate + L-aspartate + ATP = (2S)-2-[5-amino-1-(5-phospho-beta-D-ribosyl)imidazole-4-carboxamido]succinate + ADP + phosphate + 2 H(+) [RHEA:22628]
Step 2 of 2: adenylosuccinate lyase (EC 4.3.2.2). Genes: purB (CCYN2B_250001, A0A0B7H8X9)
  (2S)-2-[5-amino-1-(5-phospho-beta-D-ribosyl)imidazole-4-carboxamido]succinate = 5-amino-1-(5-phospho-beta-D-ribosyl)imidazole-4-carboxamide + fumarate [RHEA:23920]
  N(6)-(1,2-dicarboxyethyl)-AMP = fumarate + AMP [RHEA:16853]
